Organism: Musa acuminata
Source: MapMan bin assignment (PLAZA 5.0)

Genes assigned to this bin (3):
- Ma03_g00740
- Ma01_g00560
- Ma03_g12870

MapMan bin: Vesicle trafficking > endocytic trafficking > ESCRT-mediated sorting > ESCRT-III complex > associated component VPS46/CHMP1
Identifier: 22.4.1.3.5
Parent bin: Vesicle trafficking > endocytic trafficking > ESCRT-mediated sorting > ESCRT-III complex
